# Cell cycle organisation > cell cycle control > cyclin-dependent regulation > cyclin-dependent protein kinase complex > catalytic component CDKB

Organism: Chara braunii
Source: MapMan bin assignment (PLAZA 5.0)

Genes assigned to this bin (1):
- CBR_g18560

Identifier: 13.1.1.2.2
Parent bin: Cell cycle organisation > cell cycle control > cyclin-dependent regulation > cyclin-dependent protein kinase complex
